MapMan bin: Solute transport > carrier-mediated transport > DMT superfamily > glutathione transporter (CLT)
Species: Solanum tuberosum
Database: MapMan bin assignment (PLAZA 5.0)
Identifier: 24.2.1.3
Parent bin: Solute transport > carrier-mediated transport > DMT superfamily

Genes assigned to this bin (2):
- LOC102597772 (protein CLT2, chloroplastic)
- LOC102597866 (protein CLT1, chloroplastic-like)
